MapMan bin: 29 > 1 > 3 > 2 > 4
Species: Solanum tuberosum
Database: MapMan bin assignment (Mercator4 v7, UniTato)
Identifier: 29.1.3.2.4
Parent bin: Plant organogenesis > leaf formation > stomata > stomatal patterning

Genes assigned to this bin (2):
- PGSC0003DMG400020111
- Soltu.DM.09G016430
